Cell wall organisation > pectin > rhamnogalacturonan II > biosynthesis > 2-keto-3-deoxymanno-octulosonic acid (KDO) biosynthesis
Arabidopsis thaliana, MapMan bin assignment (MapMan store resource 532)

Identifier: 21.3.3.1.2
Parent bin: Cell wall organisation > pectin > rhamnogalacturonan II > biosynthesis
Child terms with annotated genes: Cell wall organisation > pectin > rhamnogalacturonan II > biosynthesis > 2-keto-3-deoxymanno-octulosonic acid (KDO) biosynthesis > D-arabinose-5-phosphate isomerase (1); Cell wall organisation > pectin > rhamnogalacturonan II > biosynthesis > 2-keto-3-deoxymanno-octulosonic acid (KDO) biosynthesis > KDO-8-phosphate synthase (2); Cell wall organisation > pectin > rhamnogalacturonan II > biosynthesis > 2-keto-3-deoxymanno-octulosonic acid (KDO) biosynthesis > CMP-KDO synthetase (1)

Cell wall organisation > pectin > rhamnogalacturonan II > biosynthesis > 2-keto-3-deoxymanno-octulosonic acid (KDO) biosynthesis > D-arabinose-5-phosphate isomerase (1):
- SETH3 (Sugar isomerase (SIS) family protein)

Cell wall organisation > pectin > rhamnogalacturonan II > biosynthesis > 2-keto-3-deoxymanno-octulosonic acid (KDO) biosynthesis > KDO-8-phosphate synthase (2):
- ATKDSA2 (Aldolase superfamily protein)
- AtkdsA1 (Aldolase-type TIM barrel family protein)

Cell wall organisation > pectin > rhamnogalacturonan II > biosynthesis > 2-keto-3-deoxymanno-octulosonic acid (KDO) biosynthesis > CMP-KDO synthetase (1):
- CKS (Nucleotide-diphospho-sugar transferases superfamily protein)
